MapMan bin: Amino acid metabolism > biosynthesis > glutamate family > glutamate-derived amino acids > ornithine > N-acetylglutamate synthase
Species: Oryza sativa Kitaake
Database: MapMan bin assignment (PLAZA 5.0)
Identifier: 4.1.1.1.1.1
Parent bin: Amino acid metabolism > biosynthesis > glutamate family > glutamate-derived amino acids > ornithine

Genes assigned to this bin (2):
- OsKitaake03g224200
- OsKitaake07g208800
